Aspergillus eucalypticola CBS 122712 v1 (Aspeuc1)

Carbohydrate-active enzymes of this genome, by CAZy family (JGI protein ids).
Taxonomy ID: 1340029
Lineage: cellular organisms; Eukaryota; Opisthokonta; Fungi; Dikarya; Ascomycota; saccharomyceta; Pezizomycotina; leotiomyceta; Eurotiomycetes; Eurotiomycetidae; Eurotiales; Aspergillaceae; Aspergillus; Aspergillus subgen. Circumdati
PMID: 30349117
Glycoside Hydrolases (GH) in 241 proteins; GlycosylTransferases (GT) in 122 proteins; Polysaccharide Lyases (PL) in 10 proteins; Carbohydrate Esterases (CE) in 23 proteins; Auxiliary Activitys (AA) in 59 proteins; Carbohydrate-Binding Modules (CBM) in 52 proteins

GH1
  366594
  210960
GH2
  432821
  414134
  404817
  383865
  442475
  438198
  438026
GH3
  312004
  432169
  416001
  33465
  353490
  333547
  331940
  408243
  379861
  412792
  346138
  408909
  376838
  376317
GH5
  374748
  399554
  306876
  312338
  378700
  402447
  353668
  99519
GH5+CBM1
  340628
  404965
GH6
  419202
GH7
  197077
GH7+CBM1
  78719
GH10
  413849
GH11
  351865
  352687
  446547
  461177
GH12
  302070
  341328
  316600
  357114
GH13
  379307
  379209
  359682
  120148
  422830
  347669
  377958
  365083
GH13+CBM20
  434046
GH13+GH133
  373886
GH13+GT5
  347671
  438433
  379208
  389338
  426526
GH15
  438126
GH15+CBM20
  379919
GH16
  403461
  322910
  433231
  108940
  78102
  208076
  408516
  320653
  44398
  422706
  374713
  376498
GH17
  206404
  438776
  340604
  453862
  331661
GH18
  436729
  426318
  440754
  440486
  273020
  359178
  422168
  398946
GH18+CBM18+GH18
  364998
GH20
  443265
  383633
  380082
GH26
  382526
GH27
  380305
  443379
GH27+CBM13
  420448
GH27+CBMnc
  334280
GH28
  424934
  88946
  340416
  402007
  325477
  395263
  340607
  407780
  441530
  333919
  416382
  411333
  95985
  352200
  446568
  378851
  448672
  403983
GH29
  405166
GH30
  405248
GH31
  377946
  55776
  77995
  460414
  456882
  373995
  336322
GH32
  310250
  406322
  381958
GH33
  216959
GH35
  329312
  407096
  452665
  456186
  369300
GH36
  390507
  439763
GH37
  397567
GH38
  418940
GH43
  406296
  40131
  305118
  380013
  376417
  430023
GH43+CBM35
  140577
GH43+CBM91
  350049
GH43+CBMnc
  450977
GH47
  188779
  321800
  56248
  458855
  373603
  303845
GH51
  351930
  428874
  445341
  98161
GH53
  372572
GH54+CBM42
  376339
GH55
  380157
  303671
GH62
  433943
GH63
  213505
GH65+CBMnc
  351787
GH67
  381255
GH71
  461225
  307041
  381640
  311457
  455350
GH71+CBM24+CBM24+CBM24
  339889
  455410
GH72
  319673
  331148
  35213
GH72+CBM43
  316272
  375148
  364357
  364589
GH74+CBM1
  443269
GH75
  319358
  70565
GH76
  463319
  403886
  450030
  420462
  373856
  411519
  379034
  363349
  376700
  398587
GH78
  302929
  460423
  463271
  435536
  340333
  437511
  421153
GH79
  450418
  376848
GH81
  443000
GH88
  433455
GH92
  434796
  353983
  338733
  95320
  415564
GH93
  376762
GH95
  408513
  437561
GH105
  391874
  461687
GH106
  395915
GH114
  390910
  396148
GH125
  379411
GH128
  340672
  145463
GH131
  434683
GH132
  325775
  434513
GH135
  380289
  379871
GH135+GH135
  403412
GH142
  374706
GHnc
  324137
  408078
  378871
  337075
  273846
  375934
GT1
  399326
  376482
  306444
  353185
  377209
  420327
  392907
  442018
  447373
  369414
GT2
  47669
  210173
  379790
  402183
  71213
  229276
  377912
  409505
  424482
  432750
  454773
  438627
  379054
  164945
  457678
  432559
GT3
  108664
GT4
  358934
  412147
  236402
  398570
  441628
  369025
  419832
  287649
  439229
GT8
  359793
  364924
  391759
  410624
  400604
GT15
  108169
  25620
  222470
GT20
  435875
  414844
  392426
  365532
  111028
  424253
GT21
  382352
GT22
  312568
  414414
  335200
  429744
GT24
  435128
GT31
  55768
  249264
  377169
GT32
  410823
  454593
  427784
  317364
  205524
  374747
  379147
  317426
  386348
  430777
  377499
  362484
GT33
  346475
GT34
  406525
  382228
GT35
  305544
GT39
  430170
  306529
  349691
GT41
  3352
GT48
  128210
GT50
  339875
GT57
  379418
  342230
GT58
  360197
GT59
  408710
GT62
  425000
  403069
  409444
GT66
  383386
GT69
  179698
  102421
  408804
  380134
  27887
  401196
GT71
  379295
  333549
  116952
  332941
GT76
  347086
  405745
GT90
  416800
  3686
GTnc
  403460
  317878
  361135
  380022
  404827
  440902
  191396
  449429
  371530
  400586
  363321
  357054
  377487
  302367
PL1
  411815
  453123
  305007
  221106
  383525
  330022
  312945
PL4
  442250
  462025
PL42
  435915
CE1
  436457
CE4
  398354
  453349
  409016
CE5
  74594
  320961
  442457
  350279
  421932
  406862
  121215
CE8
  448518
  315614
  390827
CE9
  182392
CE12
  380035
  447509
CE16
  445353
  386000
CEnc
  362294
  425271
AA1
  352153
  350714
  302761
  362476
  416070
  433771
  361518
  454064
  434422
  463295
  303649
  401701
  444894
AA2
  375202
  401244
AA3
  438540
  168729
  446816
  343694
  353436
  377413
  376431
  373344
  409091
  330470
  391594
  409881
  355463
  398616
  450807
  412201
  314645
  444811
  379878
  362833
  444750
  424782
  224317
  383086
  371292
  459041
  415257
  369970
AA6
  328227
AA7
  84150
  386929
  438773
AA8+AA3
  427164
AA9
  315630
  407334
  305518
AA9+CBM1
  356462
  461252
  386971
AA11
  398188
  376344
AA16
  79861
AAnc
  423237
CBM1+GH6
  339828
CBM14
  441275
  374782
CBM18+CBM18+GH18
  460765
CBM18+CE4+CBM18
  402689
CBM18+GH16
  403972
  200962
CBM18+GH18
  458951
CBM21
  309404
CBM48
  42167
  212772
CBM48+GH13
  376648
CBM50+CBM18+GH18
  279472
  353465
CBM50+CBM50
  405452
  454072
  19501
CBM50+CBM50+CBM18
  463518
CBM50+CBM50+CBM18+GH18
  335699
CBM50+CBM50+CBM50+CBM50
  245675
  400387
  396679
CBM50+GH18
  380716
CBM63
  428582
CBM87+CE18
  342450